L-lysine biosynthesis via AAA pathway in Aspergillus vadensis CBS 113365

Class: Amino-acid biosynthesis. Proteins placed by automatic annotation (unreviewed entries).

Sub-pathway: L-alpha-aminoadipate from 2-oxoglutarate
Step 1 of 5: homocitrate synthase (EC 2.3.3.14). Genes: BO88DRAFT_421847 (A0A319CDR1)
  acetyl-CoA + 2-oxoglutarate + H2O = (2R)-homocitrate + CoA + H(+) [RHEA:12929]
Step 3 of 5: homoaconitate hydratase (EC 4.2.1.36). Genes: BO88DRAFT_407008 (A0A319B6Y8)
  (2R,3S)-homoisocitrate = cis-homoaconitate + H2O [RHEA:15485]

Sub-pathway: L-lysine from L-alpha-aminoadipate (fungal route)
Step 1 of 3: L-aminoadipate-semialdehyde dehydrogenase (EC 1.2.1.31); L-2-aminoadipate reductase (EC 1.2.1.95). Genes: BO88DRAFT_380101 (A0A319C5G0)
  (S)-2-amino-6-oxohexanoate + NADP(+) + H2O = L-2-aminoadipate + NADPH + 2 H(+) [RHEA:12304]
  (S)-2-amino-6-oxohexanoate + AMP + diphosphate + NADP(+) = L-2-aminoadipate + NADPH + ATP + H(+) [RHEA:46936]
  (S)-2-amino-6-oxohexanoate + NAD(+) + H2O = L-2-aminoadipate + NADH + 2 H(+) [RHEA:12308]
Step 3 of 3: saccharopine dehydrogenase (NAD(+), L-lysine-forming) (EC 1.5.1.7). Genes: BO88DRAFT_400574 (A0A319BNJ3)
  L-saccharopine + NAD(+) + H2O = L-lysine + 2-oxoglutarate + NADH + H(+) [RHEA:12440]
